A KEGG organism pathway
Organism: Gimibacter soli (Prokaryotes > Bacteria > Alphaproteobacteria > Gimibacter)
Projected from a reference pathway through KEGG orthologs, so not all of it need apply to this organism.

Reaction sequence 1
1) 5-Phospho-alpha-D-ribose 1-diphosphate <=> 1-(5-Phospho-D-ribosyl)-ATP. 1-(5-Phospho-D-ribosyl)-ATP + Diphosphate <=> ATP + 5-Phospho-alpha-D-ribose 1-diphosphate (R01071, EC 2.4.2.17). Catalysed by ATP phosphoribosyltransferase: hisG (PH603_03690); ATP phosphoribosyltransferase regulatory subunit: PH603_14625.
2) 1-(5-Phospho-D-ribosyl)-ATP => Phosphoribosyl-AMP. 1-(5-Phospho-D-ribosyl)-ATP + H2O <=> Phosphoribosyl-AMP + Diphosphate (R04035, EC 3.6.1.31). Catalysed by phosphoribosyl-ATP pyrophosphohydrolase: PH603_02545.
3) Phosphoribosyl-AMP => 5-(5-Phospho-D-ribosylaminoformimino)-1-(5-phosphoribosyl)-imidazole-4-carboxamide. Phosphoribosyl-AMP + H2O <=> 5-(5-Phospho-D-ribosylaminoformimino)-1-(5-phosphoribosyl)-imidazole-4-carboxamide (R04037, EC 3.5.4.19). Catalysed by phosphoribosyl-AMP cyclohydrolase: hisI (PH603_04575).
4) 5-(5-Phospho-D-ribosylaminoformimino)-1-(5-phosphoribosyl)-imidazole-4-carboxamide <=> N-(5'-Phospho-D-1'-ribulosylformimino)-5-amino-1-(5''-phospho-D-ribosyl)-4-imidazolecarboxamide (R04640, EC 5.3.1.16). Catalysed by phosphoribosylformimino-5-aminoimidazole carboxamide ribotide isomerase: hisA (PH603_02555).
5) N-(5'-Phospho-D-1'-ribulosylformimino)-5-amino-1-(5''-phospho-D-ribosyl)-4-imidazolecarboxamide => D-erythro-1-(Imidazol-4-yl)glycerol 3-phosphate. N-(5'-Phospho-D-1'-ribulosylformimino)-5-amino-1-(5''-phospho-D-ribosyl)-4-imidazolecarboxamide + L-Glutamine <=> D-erythro-1-(Imidazol-4-yl)glycerol 3-phosphate + 1-(5'-Phosphoribosyl)-5-amino-4-imidazolecarboxamide + L-Glutamate (R04558, EC 4.3.2.10). Catalysed by imidazole glycerol-phosphate synthase subunit HisF: hisF (PH603_02550); imidazole glycerol-phosphate synthase subunit HisH: hisH (PH603_02560).
6) D-erythro-1-(Imidazol-4-yl)glycerol 3-phosphate => 3-(Imidazol-4-yl)-2-oxopropyl phosphate. D-erythro-1-(Imidazol-4-yl)glycerol 3-phosphate <=> 3-(Imidazol-4-yl)-2-oxopropyl phosphate + H2O (R03457, EC 4.2.1.19). Catalysed by imidazoleglycerol-phosphate dehydratase: hisB (PH603_02565).
7) 3-(Imidazol-4-yl)-2-oxopropyl phosphate <=> L-Histidinol phosphate. L-Histidinol phosphate + 2-Oxoglutarate <=> 3-(Imidazol-4-yl)-2-oxopropyl phosphate + L-Glutamate (R03243, EC 2.6.1.9). Catalysed by histidinol-phosphate aminotransferase: hisC (PH603_04175).
8) L-Histidinol phosphate => L-Histidinol. L-Histidinol phosphate + H2O <=> L-Histidinol + Orthophosphate (R03013, EC 3.1.3.15). Catalysed by histidinol-phosphatase: hisN (PH603_04740).
9) L-Histidinol => L-Histidinal. L-Histidinol + NAD+ <=> L-Histidinal + NADH + H+ (R03012, EC 1.1.1.23). Catalysed by histidinol dehydrogenase: hisD (PH603_03685).
10) L-Histidinal => L-Histidine. L-Histidinal + H2O + NAD+ <=> L-Histidine + NADH + H+ (R01163, EC 1.1.1.23). Catalysed by histidinol dehydrogenase: hisD.

Reaction sequence 2
1) L-Histidine => Urocanate. L-Histidine <=> Urocanate + Ammonia (R01168, EC 4.3.1.3). Catalysed by histidine ammonia-lyase: hutH (PH603_14830).
2) Urocanate => 4-Imidazolone-5-propanoate. 4-Imidazolone-5-propanoate <=> Urocanate + H2O (R02914, EC 4.2.1.49). Catalysed by urocanate hydratase: hutU (PH603_14835).
3) 4-Imidazolone-5-propanoate => N-Formimino-L-glutamate. 4-Imidazolone-5-propanoate + H2O <=> N-Formimino-L-glutamate (R02288, EC 3.5.2.7). Catalysed by imidazolonepropionase: hutI (PH603_14850).
4) N-Formimino-L-glutamate => N-Formyl-L-glutamate. N-Formimino-L-glutamate + H2O <=> N-Formyl-L-glutamate + Ammonia (R02286, EC 3.5.3.13). Catalysed by formimidoylglutamate deiminase: PH603_14845.
5) N-Formyl-L-glutamate => L-Glutamate. N-Formyl-L-glutamate + H2O <=> Formate + L-Glutamate (R00525, EC 3.5.1.68). Catalysed by N-formylglutamate deformylase: hutG (PH603_14825).

Further reactions
* L-Glutamate + L-Cysteine => gamma-L-Glutamyl-L-cysteine. ATP + L-Glutamate + L-Cysteine <=> ADP + Orthophosphate + gamma-L-Glutamyl-L-cysteine (R00894, EC 6.3.2.2). Catalysed by glutamate---cysteine ligase: PH603_14115.
* Imidazole-4-acetaldehyde => Imidazole-4-acetate. Imidazole-4-acetaldehyde + NAD+ + H2O <=> Imidazole-4-acetate + NADH + H+ (R04065, EC 1.2.1.3). Catalysed by aldehyde dehydrogenase (NAD+): PH603_06955.
* N-Methylhistamine => Methylimidazole acetaldehyde. N-Methylhistamine + H2O + Oxygen <=> Methylimidazole acetaldehyde + Ammonia + Hydrogen peroxide (R04674, EC 1.4.3.4). Catalysed by monoamine oxidase: PH603_09320.

Name of this pathway: Histidine metabolism - Gimibacter soli
KEGG pathway gso00340
Class: Metabolism > Amino acid metabolism

Modules complete in this genome
* Histidine biosynthesis, PRPP => histidine (M00026)
* Histidine degradation, histidine => N-formiminoglutamate => glutamate (M00045)
